Pathway: Galactose metabolism - Penicillium digitatum
KEGG pathway pdp00052
Organism: Penicillium digitatum (Eukaryotes > Fungi > Ascomycetes > Eurotiomycetes)
Projected from a reference pathway through KEGG orthologs, so not all of it need apply to this organism.
Class: Metabolism > Carbohydrate metabolism

Galactose degradation, Leloir pathway, galactose => alpha-D-glucose-1P (module M00632, complete in this genome)
1) D-Galactose <=> alpha-D-Galactose (R10619, EC 5.1.3.3). Catalysed by aldose 1-epimerase: PDIP_01410, PDIP_04790, PDIP_23450.
2) alpha-D-Galactose => alpha-D-Galactose 1-phosphate. ATP + alpha-D-Galactose <=> ADP + alpha-D-Galactose 1-phosphate (R01092, EC 2.7.1.6). Catalysed by galactokinase: PDIP_29190.
3) alpha-D-Galactose 1-phosphate + UDP-glucose <=> UDP-alpha-D-galactose + D-Glucose 1-phosphate. UDP-glucose + alpha-D-Galactose 1-phosphate <=> D-Glucose 1-phosphate + UDP-alpha-D-galactose (R00955, EC 2.7.7.12). Catalysed by UDPglucose--hexose-1-phosphate uridylyltransferase: PDIP_16450.
4) UDP-alpha-D-galactose <=> UDP-glucose. UDP-glucose <=> UDP-alpha-D-galactose (R00291, EC 5.1.3.2). Catalysed by UDP-glucose 4-epimerase: PDIP_06880, PDIP_57490.

Further reactions
* UDP-alpha-D-galactose <=> UDP-alpha-D-galactofuranose (R00505, EC 5.4.99.9). Catalysed by UDP-galactopyranose mutase: PDIP_74570.
* D-Galactonate => 2-Dehydro-3-deoxy-D-galactonate. D-Galactonate <=> 2-Dehydro-3-deoxy-D-galactonate + H2O (R03033, EC 4.2.1.6). Catalysed by galactonate dehydratase: PDIP_78080.
* D-Tagatose 6-phosphate <=> D-Tagatose 1,6-bisphosphate. D-Tagatose 6-phosphate + ATP <=> D-Tagatose 1,6-bisphosphate + ADP (R03236, EC 2.7.1.11). Catalysed by 6-phosphofructokinase 1: PDIP_77920.
* D-Tagatose 6-phosphate <=> D-Tagatose 1,6-bisphosphate. CTP + D-Tagatose 6-phosphate <=> CDP + D-Tagatose 1,6-bisphosphate (R03237, EC 2.7.1.11). Catalysed by 6-phosphofructokinase 1: PDIP_77920.
* D-Tagatose 6-phosphate <=> D-Tagatose 1,6-bisphosphate. UTP + D-Tagatose 6-phosphate <=> UDP + D-Tagatose 1,6-bisphosphate (R03238, EC 2.7.1.11). Catalysed by 6-phosphofructokinase 1: PDIP_77920.
* D-Tagatose 6-phosphate <=> D-Tagatose 1,6-bisphosphate. ITP + D-Tagatose 6-phosphate <=> IDP + D-Tagatose 1,6-bisphosphate (R03239, EC 2.7.1.11). Catalysed by 6-phosphofructokinase 1: PDIP_77920.
* alpha-D-Glucose <=> alpha-D-Glucose 6-phosphate. ATP + alpha-D-Glucose <=> ADP + alpha-D-Glucose 6-phosphate (R01786, EC 2.7.1.1). Catalysed by hexokinase: PDIP_17200, PDIP_62070, PDIP_82720, PDIP_87300.
* alpha-D-Galactosyl-(1->3)-1D-myo-inositol <=> D-Galactose + myo-Inositol. alpha-D-Galactosyl-(1->3)-1D-myo-inositol + H2O <=> myo-Inositol + D-Galactose (R01194, EC 3.2.1.22). Catalysed by alpha-galactosidase: PDIP_38850.
* Raffinose => Sucrose. Raffinose + H2O <=> D-Galactose + Sucrose (R01103, EC 3.2.1.22). Catalysed by alpha-galactosidase: PDIP_38850.
* Sucrose => D-Glucose + D-Fructose. Sucrose + H2O <=> D-Fructose + D-Glucose (R00801, EC 3.2.1.20, 3.2.1.26). Catalysed by alpha-glucosidase: PDIP_09940, PDIP_11460, PDIP_25230; beta-fructofuranosidase: PDIP_18610, PDIP_19470, PDIP_67650.
* Raffinose => Melibiose. Raffinose + H2O <=> Melibiose + D-Fructose (R02410, EC 3.2.1.26). Catalysed by beta-fructofuranosidase: PDIP_18610, PDIP_19470, PDIP_67650.
* Melibiose => D-Galactose + D-Glucose. Melibiose + H2O <=> D-Galactose + D-Glucose (R01101, EC 3.2.1.22). Catalysed by alpha-galactosidase: PDIP_38850.
* Stachyose => D-Galactose + Raffinose. Stachyose + H2O <=> Raffinose + D-Galactose (R03634, EC 3.2.1.22). Catalysed by alpha-galactosidase: PDIP_38850.
* Stachyose => D-Gal alpha 1->6D-Gal alpha 1->6D-Glucose. Stachyose + H2O <=> D-Gal alpha 1->6D-Gal alpha 1->6D-Glucose + D-Fructose (R03635, EC 3.2.1.26). Catalysed by beta-fructofuranosidase: PDIP_18610, PDIP_19470, PDIP_67650.
* D-Gal alpha 1->6D-Gal alpha 1->6D-Glucose => Melibiose + D-Galactose. D-Gal alpha 1->6D-Gal alpha 1->6D-Glucose + H2O <=> D-Galactose + Melibiose (R05549, EC 3.2.1.22). Catalysed by alpha-galactosidase: PDIP_38850.
* D-Glucose 1-phosphate <=> UDP-glucose. UTP + D-Glucose 1-phosphate <=> Diphosphate + UDP-glucose (R00289, EC 2.7.7.9). Catalysed by UTP--glucose-1-phosphate uridylyltransferase: PDIP_55880.
* D-Glucose 1-phosphate <=> alpha-D-Glucose 6-phosphate (R00959, EC 5.4.2.2). Catalysed by phosphoglucomutase: PDIP_08120, PDIP_74240.
* 3-beta-D-Galactosyl-sn-glycerol <=> Glycerol + D-Galactose. 3-beta-D-Galactosyl-sn-glycerol + H2O <=> D-Galactose + Glycerol (R01104, EC 3.2.1.22). Catalysed by alpha-galactosidase: PDIP_38850.
* Epimelibiose <=> D-Mannose + D-Galactose. Epimelibiose + H2O <=> D-Mannose + D-Galactose (R01329, EC 3.2.1.22). Catalysed by alpha-galactosidase: PDIP_38850.
* Melibiitol <=> D-Sorbitol + D-Galactose. Melibiitol + H2O <=> D-Sorbitol + D-Galactose (R02926, EC 3.2.1.22). Catalysed by alpha-galactosidase: PDIP_38850.

Modules complete in this genome
* Galactose degradation, Leloir pathway, galactose => alpha-D-glucose-1P (M00632)
* UDP-Gal biosynthesis, Gal => UDP-Gal (M00554)
* UDP-Galf biosynthesis, UDP-Glc => UDP-Galf (M01004)
